One subsystem of SRR22360824_bin.21 (ParkinsonLab/Chicken_microbiome), a genome-scale metabolic model of Candidatus Gallimonas gallistercoris: 18 reactions and 16 genes.

- H2O + O2 + Tryptamine → H2O2 + NH3 + Indoleacetaldehyde in the cytosol. Tryptamine:oxygen oxidoreductase(deaminating)(flavin-containing) (EC 1.4.3.21, 1.4.3.4, 1.4.3.9), encoded by k141_22067_1565_2482.
- H2O + O2 + Tyramine → H2O2 + NH3 + 4-Hydroxyphenylacetaldehyde in the cytosol. Tyramine:oxygen oxidoreductase(deaminating)(flavin-containing) (EC 1.4.3.21, 1.4.3.4, 1.4.3.9), encoded by k141_40304_38443_39894.
- H2O + O2 + Aminoacetone → H2O2 + NH3 + 2-Oxopropanal in the cytosol. Aminoacetone:oxygen oxidoreductase(deaminating)(flavin-containing) (EC 1.4.3.21, 1.4.3.4, 1.4.3.9), encoded by k141_152106_4913_5878.
- H2O + O2 + Arterenol → H2O2 + NH3 + 3,4-Dihydroxymandelaldehyde in the cytosol. 4-[(1R)-2-Amino-1-hydroxyethyl]-1,2-benzenediol:oxygen oxidoreductase(deaminating)(flavin-containing) (EC 1.4.3.21, 1.4.3.4, 1.4.3.9), encoded by k141_40304_7906_6647.
- H2O + O2 + Phenethylamine → H2O2 + NH3 + alpha-Tolualdehyde in the cytosol. Phenethylamine:oxygen oxidoreductase (deaminating) (EC 1.4.3.21, 1.4.3.4, 1.4.3.9), encoded by k141_178841_3082_1925 or k141_190338_402_1583.
- H2O + O2 + Serotonin → H2O2 + NH3 + 5-Hydroxyindoleacetaldehyde in the cytosol. 5-Hydroxytryptamine:oxygen oxidoreductase(deaminating)(flavin-containing) (EC 1.4.3.21, 1.4.3.4, 1.4.3.9), encoded by k141_53281_6599_7687.
- H2O + O2 + L-Adrenaline → H2O2 + 3,4-Dihydroxymandelaldehyde + Methanamine in the cytosol. 4-[(1R)-1-Hydroxy-2-(methylamino)ethyl]-1,2-benzenediol:oxygen oxidoreductase(deaminating)(flavin-containing) (EC 1.4.3.21, 1.4.3.4, 1.4.3.9), encoded by k141_203966_5464_3485.
- H2O + O2 + N-Acetylputrescine → H2O2 + NH3 + N4-Acetylaminobutanal in the cytosol. N-Acetylputrescine:oxygen oxidoreductase(deaminating)(flavin-containing) (EC 1.4.3.21, 1.4.3.4, 1.4.3.9), encoded by k141_874_6137_6745.
- H2O + O2 + Dopamine → H2O2 + NH3 + Protocatechuatealdehyde in the cytosol. 4-(2-Aminoethyl)-1,2-benzenediol:oxygen oxidoreductase(deaminating)(flavin-containing) (EC 1.4.3.21, 1.4.3.4, 1.4.3.9), encoded by k141_122065_148_1398.
- H2O + O2 + 3-Methylhistamine → H2O2 + NH3 + Methylimidazoleacetaldehyde in the cytosol. N-Methylhistamine:oxygen oxidoreductase (deaminating) (copper-containing) (EC 1.4.3.21, 1.4.3.4, 1.4.3.9), no gene assigned.
- H2O + O2 + 3-Methoxytyramine → H2O2 + NH3 + 3-Methoxy-4-hydroxyphenylacetaldehyde in the cytosol. 3-Methoxytyramine:oxygen oxidoreductase (deaminating) (copper-containing) (EC 1.4.3.21, 1.4.3.4, 1.4.3.9), encoded by k141_53281_6599_7687.
- H2O + O2 + L-Normetanephrine → H2O2 + NH3 + 3-Methoxy-4-hydroxyphenylglycolaldehyde in the cytosol. L-Normetanephrine:oxygen oxidoreductase (deaminating) (copper-containing) (EC 1.4.3.21, 1.4.3.4, 1.4.3.9), encoded by k141_53281_6599_7687.
- H2O + O2 + L-Metanephrine → H2O2 + Methanamine + 3-Methoxy-4-hydroxyphenylglycolaldehyde in the cytosol. L-Metanephrine:oxygen oxidoreductase (deaminating) (flavin-containing) (EC 1.4.3.21, 1.4.3.4, 1.4.3.9), encoded by k141_53281_6599_7687.
- O2 + 3-Hydroxykynurenamine → H2O2 + NH3 + Quinoline-4,8-diol in the cytosol. 3-Hydroxykynurenamine:oxygen oxidoreductase(deaminating)(flavin-containing) (EC 1.4.3.21, 1.4.3.4, 1.4.3.9), encoded by k141_53281_6599_7687.
- O2 + 5-Hydroxykynurenamine → H2O2 + NH3 + Quinoline-4,6-diol in the cytosol. 5-Hydroxykynurenamine:oxygen oxidoreductase(deaminating)(flavin-containing) (EC 1.4.3.21, 1.4.3.4, 1.4.3.9), encoded by k141_103908_24003_25292 or k141_22746_36226_38505 or k141_40304_31513_32802.
- H2O + O2 + Didemethylcitalopram → H2O2 + NH3 + Citalopram aldehyde in the cytosol. didemethylcitalopram:oxygen oxidoreductase(deaminating)(flavin-containing) (EC 1.4.3.21, 1.4.3.4, 1.4.3.9), encoded by k141_137153_2526_838.
- H2O + O2 + Citalopram → H2O2 + Citalopram aldehyde + (CH3)2NH in the cytosol. Citalopram:oxygen oxidoreductase(deaminating)(flavin-containing) (EC 1.4.3.21, 1.4.3.4, 1.4.3.9), encoded by k141_53281_6599_7687.
- H2O + O2 + Demethylcitalopram → H2O2 + Methanamine + Citalopram aldehyde in the cytosol. Demethylcitalopram:oxygen oxidoreductase(deaminating)(flavin-containing) (EC 1.4.3.21, 1.4.3.4, 1.4.3.9), encoded by k141_149816_1693_173 or k141_204485_3396_5012.

Genes: k141_22067_1565_2482, k141_40304_38443_39894, k141_152106_4913_5878, k141_40304_7906_6647, k141_178841_3082_1925, k141_190338_402_1583, k141_53281_6599_7687, k141_203966_5464_3485, k141_874_6137_6745, k141_122065_148_1398, k141_103908_24003_25292, k141_22746_36226_38505, k141_40304_31513_32802, k141_137153_2526_838, k141_149816_1693_173, k141_204485_3396_5012

Subsystem: L-tryptophan degradation VI (via tryptamine)